Organism: Rattus norvegicus (translated from human by orthology)
Modification: phosphorylation
Evidence: text mining, prediction, high-throughput screens or automatic expansion of pathway diagrams; not curated as such by hand; the effect may be indirect

Proteins and sites reported downstream:
Atf2: Thr51 [NCI-PID, Sparser; PMID 11238375, 9029150]
Mapk9: Tyr185 [REACH; PMID 27307780]
Mapt: Ser733 [NCI-PID; PMID 9199504, 9202310]
Marcks: Ser46 [REACH, Sparser; PMID 27557632]
Nol4l: Ser142 [KEA; PMID 17570479]
Snta1: Ser183 [PhosphoNetworks]

Upstream protein: Mapk12
Protein name: Mitogen-activated protein kinase 12